Glycolysis / Gluconeogenesis - Citricoccus sp. SGAir0253
KEGG pathway cig00010
Organism: Citricoccus sp. SGAir0253 (Prokaryotes > Bacteria > Actinomycetota > Citricoccus)
The steps and any description are KEGG's general ones. This genome's genes are matched to them by orthology.
Class: Metabolism > Carbohydrate metabolism

Glycolysis is the process of converting glucose into pyruvate and generating small amounts of ATP (energy) and NADH (reducing power). It is a central pathway that produces important precursor metabolites: six-carbon compounds of glucose-6P and fructose-6P and three-carbon compounds of glycerone-P, glyceraldehyde-3P, glycerate-3P, phosphoenolpyruvate, and pyruvate. Acetyl-CoA, another important precursor metabolite, is produced by oxidative decarboxylation of pyruvate. When the enzyme genes of this pathway are examined in completely sequenced genomes, the reaction steps of three-carbon compounds from glycerone-P to pyruvate form a conserved core module, which is found in almost all organisms and which sometimes contains operon structures in bacterial genomes. Gluconeogenesis is a synthesis pathway of glucose from noncarbohydrate precursors. It is essentially a reversal of glycolysis with minor variations of alternative paths.

Gluconeogenesis, oxaloacetate => fructose-6P (module M00003, partly present):
(1) Oxaloacetate => Phosphoenolpyruvate. GTP + Oxaloacetate <=> GDP + Phosphoenolpyruvate + CO2 (R00431, EC 4.1.1.32). Catalysed by phosphoenolpyruvate carboxykinase (GTP): E7744_12355. Alternatively: ITP + Oxaloacetate <=> IDP + Phosphoenolpyruvate + CO2 (R00726, EC 4.1.1.32). Catalysed by phosphoenolpyruvate carboxykinase (GTP): E7744_12355.
(2) Phosphoenolpyruvate <=> 2-Phospho-D-glycerate. 2-Phospho-D-glycerate <=> Phosphoenolpyruvate + H2O (R00658, EC 4.2.1.11). Catalysed by enolase 1/2/3: E7744_11405, E7744_07050.
(3) 2-Phospho-D-glycerate <=> 3-Phospho-D-glycerate (R01518, EC 5.4.2.11). Catalysed by 2,3-bisphosphoglycerate-dependent phosphoglycerate mutase: E7744_12225.
(4) 3-Phospho-D-glycerate <=> 3-Phospho-D-glyceroyl phosphate. ATP + 3-Phospho-D-glycerate <=> ADP + 3-Phospho-D-glyceroyl phosphate (R01512, EC 2.7.2.3). Catalysed by phosphoglycerate kinase: E7744_07955.
(5) 3-Phospho-D-glyceroyl phosphate <=> D-Glyceraldehyde 3-phosphate. D-Glyceraldehyde 3-phosphate + Orthophosphate + NAD+ <=> 3-Phospho-D-glyceroyl phosphate + NADH + H+ (R01061, EC 1.2.1.12). Catalysed by glyceraldehyde 3-phosphate dehydrogenase (phosphorylating): E7744_09125.
(6) D-Glyceraldehyde 3-phosphate <=> Glycerone phosphate. Reaction R01015. No gene is listed for this step.
(7) Glycerone phosphate + D-Glyceraldehyde 3-phosphate <=> D-Fructose 1,6-bisphosphate. D-Fructose 1,6-bisphosphate <=> Glycerone phosphate + D-Glyceraldehyde 3-phosphate (R01068, EC 4.1.2.13). Catalysed by fructose-bisphosphate aldolase, class II: fbaA (E7744_00675).
(8) D-Fructose 1,6-bisphosphate => D-Fructose 6-phosphate. D-Fructose 1,6-bisphosphate + H2O <=> D-Fructose 6-phosphate + Orthophosphate (R00762, EC 3.1.3.11). Catalysed by fructose-1,6-bisphosphatase II: glpX (E7744_11175).

Glycolysis (Embden-Meyerhof pathway), glucose => pyruvate (module M00001, partly present):
(1) alpha-D-Glucose => alpha-D-Glucose 6-phosphate. Reaction R01786 or R02189 or R09085. No gene is listed for this step.
(2) alpha-D-Glucose 6-phosphate <=> D-Fructose 6-phosphate (R13199, EC 5.3.1.9). Catalysed by glucose-6-phosphate isomerase: E7744_07925.
(3) D-Fructose 6-phosphate => D-Fructose 1,6-bisphosphate. ATP + D-Fructose 6-phosphate <=> ADP + D-Fructose 1,6-bisphosphate (R00756, EC 2.7.1.11). Catalysed by ATP-dependent phosphofructokinase / diphosphate-dependent phosphofructokinase: E7744_03835.
(4) D-Fructose 1,6-bisphosphate <=> Glycerone phosphate + D-Glyceraldehyde 3-phosphate. Reaction R01068 (fbaA), as in step 7 of module M00003.
(5) Glycerone phosphate <=> D-Glyceraldehyde 3-phosphate. Reaction R01015. No gene is listed for this step.
(6) D-Glyceraldehyde 3-phosphate <=> 3-Phospho-D-glyceroyl phosphate. Reaction R01061 (E7744_09125), as in step 5 of module M00003.
(7) 3-Phospho-D-glyceroyl phosphate <=> 3-Phospho-D-glycerate. Reaction R01512 (E7744_07955), as in step 4 of module M00003.
(8) 3-Phospho-D-glycerate <=> 2-Phospho-D-glycerate. Reaction R01518 (E7744_12225), as in step 3 of module M00003.
(9) 2-Phospho-D-glycerate <=> Phosphoenolpyruvate. Reaction R00658 (E7744_11405, E7744_07050), as in step 2 of module M00003.
(10) Phosphoenolpyruvate => Pyruvate. ATP + Pyruvate <=> ADP + Phosphoenolpyruvate (R00200, EC 2.7.1.40). Catalysed by pyruvate kinase: pyk (E7744_08100).

Further reactions:
- Pyruvate + Thiamin diphosphate => 2-(alpha-Hydroxyethyl)thiamine diphosphate. Pyruvate + Thiamin diphosphate <=> 2-(alpha-Hydroxyethyl)thiamine diphosphate + CO2 (R00014, EC 1.2.4.1). Catalysed by pyruvate dehydrogenase E1 component: aceE (E7744_09215).
- 2-(alpha-Hydroxyethyl)thiamine diphosphate + Enzyme N6-(lipoyl)lysine <=> [Dihydrolipoyllysine-residue acetyltransferase] S-acetyldihydrolipoyllysine + Thiamin diphosphate (R03270, EC 1.2.4.1). Catalysed by pyruvate dehydrogenase E1 component: aceE.
- Enzyme N6-(dihydrolipoyl)lysine <=> Enzyme N6-(lipoyl)lysine. Enzyme N6-(dihydrolipoyl)lysine + NAD+ <=> Enzyme N6-(lipoyl)lysine + NADH + H+ (R07618, EC 1.8.1.4). Catalysed by dihydrolipoyl dehydrogenase: lpdA (E7744_06410).
- alpha-D-Glucose 6-phosphate <=> beta-D-Glucose 6-phosphate (R02739, EC 5.3.1.9). Catalysed by glucose-6-phosphate isomerase: E7744_07925.
- alpha-D-Glucose 6-phosphate <=> beta-D-Fructose 6-phosphate (R02740, EC 5.3.1.9). Catalysed by glucose-6-phosphate isomerase: E7744_07925.
- D-Fructose 6-phosphate <=> D-Fructose 1,6-bisphosphate. Diphosphate + D-Fructose 6-phosphate <=> Orthophosphate + D-Fructose 1,6-bisphosphate (R00764, EC 2.7.1.90). Catalysed by ATP-dependent phosphofructokinase / diphosphate-dependent phosphofructokinase: E7744_03835.
- Pyruvate <=> Phosphoenolpyruvate. ATP + Pyruvate + H2O <=> AMP + Phosphoenolpyruvate + Orthophosphate (R00199, EC 2.7.9.2). Catalysed by pyruvate, water dikinase: E7744_12935.
- Acetate => Acetyl-CoA. ATP + Acetate + CoA <=> AMP + Diphosphate + Acetyl-CoA (R00235, EC 6.2.1.1). Catalysed by acetyl-CoA synthetase: E7744_03255, E7744_13640.
- Acetaldehyde <=> Acetate. Acetaldehyde + NAD+ + H2O <=> Acetate + NADH + H+ (R00710, EC 1.2.1.3). Catalysed by aldehyde dehydrogenase (NAD+): E7744_12960.
- Acetaldehyde <=> Acetate. Acetaldehyde + NADP+ + H2O <=> Acetate + NADPH + H+ (R00711, EC 1.2.1.-). Catalysed by aldehyde dehydrogenase: E7744_13810.
- Ethanol <=> Acetaldehyde. Ethanol + NAD+ <=> Acetaldehyde + NADH + H+ (R00754, EC 1.1.1.1). Catalysed by alcohol dehydrogenase, propanol-preferring: E7744_02335, adhP (E7744_13805), E7744_14385.
